EMBL GEMs Lentibacillus amyloliquefaciens LAM0015: genome-scale metabolic model of Lentibacillus amyloliquefaciens LAM0015
Built automatically with CarveMe from the RefSeq genome (Machado et al. 2018, PMID 30192979).

The model has 1409 reactions, 990 metabolites and 753 genes. Metabolites by compartment: cytosol 680, extracellular space 183, periplasm 127.
The model file names no subsystems; reactions are grouped by the subsystem or pathway that their identifiers have in BiGG, VMH, KEGG or MetaCyc, so a group may be only a fragment of its pathway.

Subsystems (reactions, genes):
- Exchange and demand reactions: 183, 0
- Cofactor and Prosthetic Group Biosynthesis: 94, 80
- Transport: 92, 89
- Nucleotide Salvage Pathway: 89, 37
- Transport, Inner Membrane: 78, 46
- Alternate Carbon Metabolism: 78, 70
- Cell Envelope Biosynthesis: 56, 32
- Glycerophospholipid metabolism: 49, 11
- Transport, extracellular: 48, 39
- Transport, Outer Membrane Porin: 37, 2
- Membrane Lipid Metabolism: 37, 20
- Arginine and proline metabolism: 27, 24
- Inorganic Ion Transport and Metabolism: 25, 14
- Reactions with no subsystem: 23, 22
- Purine and Pyrimidine Biosynthesis: 20, 21
- Valine, leucine, and isoleucine metabolism: 19, 15
- Tyrosine, Tryptophan, and Phenylalanine Metabolism: 19, 17
- Methionine Metabolism: 17, 11
- Glycolysis / Gluconeogenesis: 17, 22
- Amino acids and related molecules: 17, 14
- Transport, Outer Membrane: 15, 0
- Histidine metabolism: 14, 14
- Nucleotides and nucleic acids: 13, 8
- Murein Recycling: 13, 7
- Cysteine Metabolism: 13, 15
- Threonine and Lysine Metabolism: 13, 15
- Citric Acid Cycle: 12, 13
- Glycine and Serine Metabolism: 12, 14
- Oxidative Phosphorylation: 12, 12
- Folate Metabolism: 10, 11
- Carbohydrates and related molecules: 10, 7
- Murein Biosynthesis: 9, 5
- Membrane Metabolism: 9, 1
- Pentose phosphate pathway: 9, 12
- Nitrogen metabolism: 8, 7
- Pyruvate metabolism: 7, 8
- Alanine and Aspartate Metabolism: 7, 8
- Valine, leucine and isoleucine degradation: 7, 9
- Aromatic Compounds Degradation, B Ketoadipate pathway: 6, 2
- Lipids: 6, 6
- Butanoate metabolism: 6, 4
- Sterol Biosynthesis: 6, 3
- Aromatic Compounds Degradation, Toluene Pathway: 5, 5
- Vitamins and Cofactor Biosynthesis: 5, 3
- Purine metabolism: 5, 5
- Methylglyoxal Metabolism: 5, 8
- Anaplerotic Reactions: 5, 5
- NAD Metabolism: 5, 4
- 4 hydroxyphenylacetate catabolism: 4, 2
- Nucleotide Metabolism: 4, 4
- Glycine, serine and threonine metabolism: 4, 5
- Pyrimidine metabolism: 4, 3
- Glutamate metabolism: 4, 5
- Glyoxylate and dicarboxylate metabolism: 4, 9
- Tyrosine metabolism: 3, 2
- Fatty Acid Degradation: 3, 8
- TCA cycle: 3, 4
- Glycerolipid metabolism: 3, 7
- Sulfur metabolism: 3, 2
- Membrane bioenergetics: 3, 6
- Folate biosynthesis: 3, 2
- Pyrimidine catabolism: 3, 2
- Polyprenyl Metabolism: 3, 1
- Fatty acid activation: 3, 4
- Phosphate and sulfur: 3, 2
- Glucan Metabolism: 3, 1
- Glyoxylate Metabolism: 3, 2
- Central Metabolism: 3, 4
- Pentose and glucuronate interconversions: 3, 2
- Coenzymes and prosthetic groups: 3, 2
- 1 2 Propanediol Catabolism: 2, 1
- Glycolysis: 2, 1
- Propanoate metabolism: 2, 4
- Nucleotides: 2, 2
- Amino Acid Metabolism: 2, 4
- Alternate Carbon and Nitrogen source, Amines and Polyamines Metabolism: 2, 4
- Starch and sucrose metabolism: 2, 1
- Aromatic Compound degradation: 2, 1
- Cellulose Metabolism: 2, 1
- Other Amino Acid Metabolism: 2, 2
- Secondary transporters: 2, 1
- Riboflavin metabolism: 2, 2
- Galactose metabolism: 2, 0
- Biomass and maintenance functions: 2, 3
- Fructose and mannose metabolism: 2, 4
- Xylan Metabolism: 2, 1
- Ubiquinone and other terpenoid-quinone biosynthesis: 1, 1
- Benzoate degradation: 1, 1
- Urea cycle and metabolism of amino groups: 1, 1
- Alternate Carbon, Butanediol Metabolism: 1, 7
- Pyruvate Met: 1, 1
- Purine metabolism (De novo): 1, 2
- Stickland Reaction: 1, 1
- Redox Metabolism: 1, 2
- beta-Alanine metabolism: 1, 0
- ATP-driven transport: 1, 3
- Fatty Acid Metabolism: 1, 0
- Fatty acid synthesis: 1, 0
- Methane metabolism: 1, 2
- Energy Metabolism: 1, 0
- One carbon pool by folate: 1, 1
- Calvin cycle/Pentose phosphate pathway: 1, 1
- Glutathione metabolism: 1, 1
- Terpenoid backbone biosynthesis: 1, 1
- Channel-type facilitator: 1, 6
- Inositol phosphate metabolism: 1, 1
- Inositol Metabolism: 1, 1
- Nicotinate and nicotinamide metabolism: 1, 1
- Vitamin B6 metabolism: 1, 1
- Pyridoxine Metabolism: 1, 1
- Raffinose Metabolism: 1, 1
- PEP-dependent transporter: 1, 0
- Oxidoreduction of electron transfer metabolites: 1, 1
- SUCC transport: 1, 1
- SUC transport: 1, 0
- Lipopolysaccharide biosynthesis: 1, 1
- Cofactor and Prosthetic Group Metabolism: 1, 5
- Thiamine metabolism: 1, 1
- Aminosugar metabolism: 1, 2

Biomass reaction Biomass reaction: 0.000215957 10-Formyltetrahydrofolate + 0.497466 L-Alanine + 0.000215957 S-Adenosyl-L-methionine + 0.286451 L-Arginine + 0.233442 L-Asparagine + 0.233442 L-Aspartate + 52.4155 ATP + 0.00504062 Calcium + 0.00504062 Chloride + 0.000557809 Coenzyme A + 9.68419e-05 Co2+ + 0.129292 CTP + 0.000686609 Cu2+ + 0.0886878 L-Cysteine + 0.0253397 DATP + 0.0261638 DCTP + 0.0261638 DGTP + 0.0253397 DTTP + 0.000215957 Flavin adenine dinucleotide oxidized + 0.00650293 Fe2+ + 0.00756142 Fe3+ + 0.254849 L-Glutamine + 0.254849 L-Glutamate + 0.59329 Glycine + 0.208303 GTP + 47.0666 H2O + 0.0917461 L-Histidine + 0.281354 L-Isoleucine + 0.189029 Potassium + 0.436303 L-Leucine + 0.332324 L-Lysine + 0.148832 L-Methionine + 0.00840103 Magnesium + 0.000215957 5,10-Methylenetetrahydrofolate + 0.000669178 Mn2+ + 9.68419e-05 Menaquinol 8 + 0.00177318 Nicotinamide adenine dinucleotide + 0.000432883 Nicotinamide adenine dinucleotide phosphate + 0.179414 L-Phenylalanine + 0.214074 L-Proline + 0.000215957 Pyridoxal 5'-phosphate + 0.000215957 Riboflavin + 0.208977 L-Serine + 0.004201 Sulfate + 0.000215957 5,6,7,8-Tetrahydrofolate + 0.000215957 Thiamine diphosphate + 0.245675 L-Threonine + 0.0550478 L-Tryptophan + 0.133541 L-Tyrosine + 0.0968419 Undecaprenyl-diphospho-N-acetylmuramoyl-(N-acetylglucosamine)-L-ala-D-glu-meso-2,6-diaminopimeloyl-D-ala-D-ala + 0.139553 UTP + 0.409798 L-Valine + 0.000330231 Zinc => 52.2462 ADP + 52.2462 H+ + 52.242 Phosphate + 0.749462 Diphosphate